Purine metabolism - Thermocaproicibacter melissae
KEGG pathway tmel00230
Organism: Thermocaproicibacter melissae (Prokaryotes > Bacteria > Clostridia > Thermocaproicibacter)
The steps and any description are KEGG's general ones. This genome's genes are matched to them by orthology.
Class: Metabolism > Nucleotide metabolism

De novo purine biosynthesis, PRPP + glutamine => IMP (module M00048, partly present)
1. 5-Phospho-alpha-D-ribose 1-diphosphate + L-Glutamine => 5-Phosphoribosylamine. 5-Phosphoribosylamine + Diphosphate + L-Glutamate <=> L-Glutamine + 5-Phospho-alpha-D-ribose 1-diphosphate + H2O (R01072, EC 2.4.2.14). Catalysed by amidophosphoribosyltransferase: purF (NOG13_03380).
2. 5-Phosphoribosylamine => 5'-Phosphoribosylglycinamide. ATP + 5-Phosphoribosylamine + Glycine <=> ADP + Orthophosphate + 5'-Phosphoribosylglycinamide (R04144, EC 6.3.4.13). Catalysed by phosphoribosylamine---glycine ligase: purD (NOG13_04510).
3. 5'-Phosphoribosylglycinamide => 5'-Phosphoribosyl-N-formylglycinamide. 10-Formyltetrahydrofolate + 5'-Phosphoribosylglycinamide <=> Tetrahydrofolate + 5'-Phosphoribosyl-N-formylglycinamide (R04325, EC 2.1.2.2). Catalysed by phosphoribosylglycinamide formyltransferase 1: purN (NOG13_04525).
4. 5'-Phosphoribosyl-N-formylglycinamide => 2-(Formamido)-N1-(5'-phosphoribosyl)acetamidine. ATP + 5'-Phosphoribosyl-N-formylglycinamide + L-Glutamine + H2O <=> ADP + Orthophosphate + 2-(Formamido)-N1-(5'-phosphoribosyl)acetamidine + L-Glutamate (R04463, EC 6.3.5.3). Catalysed by phosphoribosylformylglycinamidine synthase: NOG13_01160.
5. 2-(Formamido)-N1-(5'-phosphoribosyl)acetamidine => Aminoimidazole ribotide. ATP + 2-(Formamido)-N1-(5'-phosphoribosyl)acetamidine <=> ADP + Orthophosphate + Aminoimidazole ribotide (R04208, EC 6.3.3.1). Catalysed by phosphoribosylformylglycinamidine cyclo-ligase: purM (NOG13_04530).
6. Aminoimidazole ribotide => 5-Carboxyamino-1-(5-phospho-D-ribosyl)imidazole. Reaction R07404. No gene is listed for this step.
7. 5-Carboxyamino-1-(5-phospho-D-ribosyl)imidazole <=> 1-(5-Phospho-D-ribosyl)-5-amino-4-imidazolecarboxylate (R07405, EC 5.4.99.18). Catalysed by 5-(carboxyamino)imidazole ribonucleotide mutase: purE (NOG13_04535).
8. 1-(5-Phospho-D-ribosyl)-5-amino-4-imidazolecarboxylate <=> 1-(5'-Phosphoribosyl)-5-amino-4-(N-succinocarboxamide)-imidazole. ATP + 1-(5-Phospho-D-ribosyl)-5-amino-4-imidazolecarboxylate + L-Aspartate <=> ADP + Orthophosphate + 1-(5'-Phosphoribosyl)-5-amino-4-(N-succinocarboxamide)-imidazole (R04591, EC 6.3.2.6). Catalysed by phosphoribosylaminoimidazole-succinocarboxamide synthase: NOG13_03375.
9. 1-(5'-Phosphoribosyl)-5-amino-4-(N-succinocarboxamide)-imidazole <=> 1-(5'-Phosphoribosyl)-5-amino-4-imidazolecarboxamide. 1-(5'-Phosphoribosyl)-5-amino-4-(N-succinocarboxamide)-imidazole <=> Fumarate + 1-(5'-Phosphoribosyl)-5-amino-4-imidazolecarboxamide (R04559, EC 4.3.2.2). Catalysed by adenylosuccinate lyase: purB (NOG13_03385).
10. 1-(5'-Phosphoribosyl)-5-amino-4-imidazolecarboxamide => 1-(5'-Phosphoribosyl)-5-formamido-4-imidazolecarboxamide. 10-Formyltetrahydrofolate + 1-(5'-Phosphoribosyl)-5-amino-4-imidazolecarboxamide <=> Tetrahydrofolate + 1-(5'-Phosphoribosyl)-5-formamido-4-imidazolecarboxamide (R04560, EC 2.1.2.3). Catalysed by phosphoribosylaminoimidazolecarboxamide formyltransferase / IMP cyclohydrolase: NOG13_04515.
11. 1-(5'-Phosphoribosyl)-5-formamido-4-imidazolecarboxamide <=> IMP. IMP + H2O <=> 1-(5'-Phosphoribosyl)-5-formamido-4-imidazolecarboxamide (R01127, EC 3.5.4.10). Catalysed by phosphoribosylaminoimidazolecarboxamide formyltransferase / IMP cyclohydrolase: NOG13_04515.

Guanine ribonucleotide biosynthesis, IMP => GDP,GTP (module M00050, partly present)
1. IMP => Xanthosine 5'-phosphate. IMP + NAD+ + H2O <=> Xanthosine 5'-phosphate + NADH + H+ (R01130, EC 1.1.1.205). Catalysed by IMP dehydrogenase: guaB (NOG13_01755).
2. Xanthosine 5'-phosphate => GMP. ATP + Xanthosine 5'-phosphate + Ammonia <=> AMP + Diphosphate + GMP (R01230, EC 6.3.5.2). Catalysed by GMP synthase (glutamine-hydrolysing): guaA (NOG13_03400). Alternatively: ATP + Xanthosine 5'-phosphate + L-Glutamine + H2O <=> AMP + Diphosphate + GMP + L-Glutamate (R01231, EC 6.3.5.2). Catalysed by GMP synthase (glutamine-hydrolysing): guaA.
3. GMP <=> GDP. ATP + GMP <=> ADP + GDP (R00332, EC 2.7.4.8). Catalysed by guanylate kinase: gmk (NOG13_05005).
4. GDP <=> GTP. Reaction R00330. No gene is listed for this step.

Adenine ribonucleotide biosynthesis, IMP => ADP,ATP (module M00049, partly present)
1. IMP => N6-(1,2-Dicarboxyethyl)-AMP. GTP + IMP + L-Aspartate <=> GDP + Orthophosphate + N6-(1,2-Dicarboxyethyl)-AMP (R01135, EC 6.3.4.4). Catalysed by adenylosuccinate synthase: NOG13_03390.
2. N6-(1,2-Dicarboxyethyl)-AMP => AMP. N6-(1,2-Dicarboxyethyl)-AMP <=> Fumarate + AMP (R01083, EC 4.3.2.2). Catalysed by adenylosuccinate lyase: purB.
3. AMP <=> ADP. ATP + AMP <=> 2 ADP (R00127, EC 2.7.4.3). Catalysed by adenylate kinase: NOG13_00450.
4. ADP <=> ATP. Reaction R00331. No gene is listed for this step.

Further reactions
* Adenosine => Inosine. Adenosine + H2O <=> Inosine + Ammonia (R01560, EC 3.5.4.4). Catalysed by purine-nucleoside/S-methyl-5'-thioadenosine phosphorylase / adenosine deaminase: pgeF (NOG13_06065).
* Inosine <=> Hypoxanthine. Inosine + Orthophosphate <=> Hypoxanthine + alpha-D-Ribose 1-phosphate (R01863, EC 2.4.2.1). Catalysed by purine-nucleoside phosphorylase: deoD (NOG13_00025); purine-nucleoside/S-methyl-5'-thioadenosine phosphorylase / adenosine deaminase: pgeF.
* Guanosine <=> Guanine. Guanosine + Orthophosphate <=> Guanine + alpha-D-Ribose 1-phosphate (R02147, EC 2.4.2.1). Catalysed by purine-nucleoside phosphorylase: deoD; purine-nucleoside/S-methyl-5'-thioadenosine phosphorylase / adenosine deaminase: pgeF.
* D-Ribose 5-phosphate => 5-Phospho-alpha-D-ribose 1-diphosphate. ATP + D-Ribose 5-phosphate <=> AMP + 5-Phospho-alpha-D-ribose 1-diphosphate (R01049, EC 2.7.6.1). Catalysed by ribose-phosphate pyrophosphokinase: NOG13_08000.
* Adenine => Hypoxanthine. Adenine + H2O <=> Hypoxanthine + Ammonia (R01244, EC 3.5.4.2). Catalysed by adenine deaminase: ade (NOG13_05095).
* Hypoxanthine => IMP. IMP + Diphosphate <=> Hypoxanthine + 5-Phospho-alpha-D-ribose 1-diphosphate (R01132, EC 2.4.2.8). Catalysed by hypoxanthine phosphoribosyltransferase: hpt (NOG13_04095).
* Adenine <=> Deoxyadenosine. Deoxyadenosine + Orthophosphate <=> Adenine + 2-Deoxy-D-ribose 1-phosphate (R02557, EC 2.4.2.1). Catalysed by purine-nucleoside phosphorylase: deoD.
* dAMP <=> dADP. ATP + dAMP <=> ADP + dADP (R01547, EC 2.7.4.3). Catalysed by adenylate kinase: NOG13_00450.
* dAMP <=> Deoxyadenosine. dAMP + H2O <=> Deoxyadenosine + Orthophosphate (R02088, EC 3.1.3.89). Catalysed by 5'-deoxynucleotidase: yfbR (NOG13_06435).
* Deoxyinosine <=> Hypoxanthine. Deoxyinosine + Orthophosphate <=> Hypoxanthine + 2-Deoxy-D-ribose 1-phosphate (R02748, EC 2.4.2.1). Catalysed by purine-nucleoside phosphorylase: deoD.
* Adenosine <=> Adenine. Adenosine + Orthophosphate <=> Adenine + alpha-D-Ribose 1-phosphate (R01561, EC 2.4.2.1). Catalysed by purine-nucleoside phosphorylase: deoD; purine-nucleoside/S-methyl-5'-thioadenosine phosphorylase / adenosine deaminase: pgeF.
* Xanthine => Xanthosine 5'-phosphate. Xanthosine 5'-phosphate + Diphosphate <=> Xanthine + 5-Phospho-alpha-D-ribose 1-diphosphate (R02142, EC 2.4.2.8). Catalysed by hypoxanthine phosphoribosyltransferase: hpt.
* Xanthosine <=> Xanthine. Xanthosine + Orthophosphate <=> Xanthine + alpha-D-Ribose 1-phosphate (R02297, EC 2.4.2.1). Catalysed by purine-nucleoside phosphorylase: deoD.
* P1,P4-Bis(5'-adenosyl)tetraphosphate => ADP. P1,P4-Bis(5'-adenosyl)tetraphosphate + H2O <=> 2 ADP (R00125, EC 3.6.1.41). Catalysed by bis(5'-nucleosyl)-tetraphosphatase (symmetrical): yqeK (NOG13_03970).
* ATP => AMP. ATP + H2O <=> AMP + Diphosphate (R00087, EC 3.6.1.9). Catalysed by nucleoside triphosphate diphosphatase: mazG (NOG13_05595).
* ATP => dATP. ATP + Formate <=> dATP + CO2 + H2O (R11634, EC 1.1.98.6). Catalysed by ribonucleoside-triphosphate reductase (formate): NOG13_01250, NOG13_02105.
* Guanine => GMP. GMP + Diphosphate <=> Guanine + 5-Phospho-alpha-D-ribose 1-diphosphate (R01229, EC 2.4.2.8). Catalysed by hypoxanthine phosphoribosyltransferase: hpt.
* dGTP => dGMP. dGTP + H2O <=> dGMP + Diphosphate (R01855, EC 3.6.1.-). Catalysed by XTP/dITP diphosphohydrolase: NOG13_03985.
* dGMP <=> Deoxyguanosine. dGMP + H2O <=> Deoxyguanosine + Orthophosphate (R01968, EC 3.1.3.89). Catalysed by 5'-deoxynucleotidase: yfbR.
* dGMP <=> dGDP. ATP + dGMP <=> ADP + dGDP (R02090, EC 2.7.4.8). Catalysed by guanylate kinase: gmk.
* N6-Succino-2-amino-2'-deoxyadenylate => dZMP. N6-Succino-2-amino-2'-deoxyadenylate <=> dZMP + Fumarate (R12851, EC 4.3.2.2). Catalysed by adenylosuccinate lyase: purB.
* dZMP => dZDP. dZMP + ATP <=> dZDP + ADP (R12852, EC 2.7.4.8). Catalysed by guanylate kinase: gmk.
* Deoxyguanosine <=> Guanine. Deoxyguanosine + Orthophosphate <=> Guanine + 2-Deoxy-D-ribose 1-phosphate (R01969, EC 2.4.2.1). Catalysed by purine-nucleoside phosphorylase: deoD.
* dGTP => Deoxyguanosine. dGTP + H2O <=> Deoxyguanosine + Triphosphate (R01856, EC 3.1.5.1). Catalysed by dGTPase: NOG13_05330.
* GTP => GMP. GTP + H2O <=> GMP + Diphosphate (R00426, EC 3.6.1.9). Catalysed by nucleoside triphosphate diphosphatase: mazG.
* GTP => Guanosine 3'-diphosphate 5'-triphosphate. ATP + GTP <=> AMP + Guanosine 3'-diphosphate 5'-triphosphate (R00429, EC 2.7.6.5). Catalysed by GTP diphosphokinase / guanosine-3',5'-bis(diphosphate) 3'-diphosphatase: NOG13_05625.
* Guanosine 3',5'-bis(diphosphate) <=> GDP. Guanosine 3',5'-bis(diphosphate) + H2O <=> GDP + Diphosphate (R00336, EC 3.1.7.2). Catalysed by GTP diphosphokinase / guanosine-3',5'-bis(diphosphate) 3'-diphosphatase: NOG13_05625.
* GTP => dGTP. GTP + Formate <=> dGTP + CO2 + H2O (R11633, EC 1.1.98.6). Catalysed by ribonucleoside-triphosphate reductase (formate): NOG13_01250, NOG13_02105.
* ITP => IMP. ITP + H2O <=> IMP + Diphosphate (R00720, EC 3.6.1.66). Catalysed by XTP/dITP diphosphohydrolase: NOG13_03985; nucleoside triphosphate diphosphatase: mazG.
* ADP-ribose => D-Ribose 5-phosphate. ADP-ribose + H2O <=> AMP + D-Ribose 5-phosphate (R01054, EC 3.6.1.13, 3.6.1.-). Catalysed by ADP-ribose diphosphatase: NOG13_01620.
* alpha-D-Ribose 1-phosphate <=> D-Ribose 5-phosphate (R01057, EC 5.4.2.2). Catalysed by phosphoglucomutase: NOG13_01485.
* XTP => Xanthosine 5'-phosphate. XTP + H2O <=> Xanthosine 5'-phosphate + Diphosphate (R02720, EC 3.6.1.66). Catalysed by XTP/dITP diphosphohydrolase: NOG13_03985.
* dITP => 2'-Deoxyinosine 5'-phosphate. dITP + H2O <=> 2'-Deoxyinosine 5'-phosphate + Diphosphate (R03531, EC 3.6.1.66). Catalysed by XTP/dITP diphosphohydrolase: NOG13_03985.
* 2',3'-Cyclic AMP => 3'-AMP. 2',3'-Cyclic AMP + H2O <=> 3'-AMP (R03537, EC 3.1.4.16). Catalysed by 2',3'-cyclic-nucleotide 2'-phosphodiesterase: NOG13_05820.
* 2',3'-Cyclic GMP => Guanosine 3'-phosphate. 2',3'-Cyclic GMP + H2O <=> Guanosine 3'-phosphate (R05135, EC 3.1.4.16). Catalysed by 2',3'-cyclic-nucleotide 2'-phosphodiesterase: NOG13_05820.

Modules complete in this genome
* PRPP biosynthesis, ribose-5P => PRPP (M00005)
